Galactose metabolism in Humibacter albus DSM 18994
Subsystem of EMBL GEMs Humibacter albus DSM 18994, a genome-scale metabolic model of Humibacter albus DSM 18994. It holds 4 reactions and 2 genes.
The model file names no subsystems; reactions are grouped by the subsystem or pathway that their identifiers have in BiGG, VMH, KEGG or MetaCyc, so a group may be only a fragment of its pathway.

1. Galactose 1 phosphate uridylyltransferase (GALT), EC 2.7.7.64
   Alpha-D-Galactose 1-phosphate + H+ + UTP <=> Diphosphate + UDPgalactose  (cytosol)
   Genes: WP_022900788.1

2. Raffinose galactohydrolase (RAFGH), EC 3.2.1.22
   H2O + Raffinose => D-Galactose + Sucrose  (cytosol)
   Genes: WP_026940112.1

3. Beta-glucuronidase (tryptophanyl) (GLCAASE3)
   H2O + Tryptophanyl-beta-D-glucuronide => D-Glucuronate + H+ + L-Tryptophan  (cytosol)

4. Glucuronosyltransferase (tryptophanyl) (GLCURT)
   L-Tryptophan + UDP-D-glucuronate <=> UDP + Tryptophanyl-beta-D-glucuronide  (cytosol)